Regulation of CDH1 Gene Transcription

Organism: Drosophila melanogaster
Source: Reactome R-DME-9764560

Inferred computationally, by protein orthology, from the curated human pathway; names of forms and residue numbers follow that pathway's proteins.

Evidence (PubMed): 16943193, 34727382, 10655586, 18593909, 22147512, 21081648, 24293408, 29705334, 20501852, 25779673, 28135249, 23466526, 23376074, 20871592, 33718155, 25251281, 23945386, 30206221, 23054398, 26303947, 22205962, 23873099, 26717907, 30542730, 9632747, 24570268, 23298185, 30898548, 18321996, 25138274, 12391156, 16849535, 18726704, 18062917, 22974583, 24293287, 21908891, 21746878, 25483064, 16707460, 15467754, 24297167, 10655587, 11912130, 30097516, 16341228, 26842802, 14673164, 18519590, 29069783, 33608512, 9328434, 32892698, 23453623, 17224907, 17409452, 29729076, 21983900, 36420658, 20356845, 25870236, 22562246, 12665527, 17130829, 31957176, 19597490, 26905733, 34354866

Part of: Regulation of CDH1 Expression and Function
Sub-pathways:
- Negative Regulation of CDH1 Gene Transcription

Participating genes (sub-pathways included) (20): CG42304, Caf1-55, CtBP, E(z), HDAC1, His2Av, His2B, His3, His3.3A, His3.3B, His4, Set8, Su(var)3-3, Su(z)12, brm, escl, gro, twi, woc, zfh1